Aliivibrio_finisterrensis_MAG_02_testmultiplegenomes (TheMEMOLab/SalmonMicrobialGenomeAtlas_SMGA): Vitamin B2 metabolism
Organism: Aliivibrio finisterrensis
10 reactions and 15 genes.

1. 3,4-Dihydroxy-2-butanone-4-phosphate synthase, EC 4.1.99.12
   D-ribulose 5-phosphate(2-) => 3,4-dihydroxy-2-butanone 4-phosphate + Formate + proton  (cytosol)
   Genes: Aliivibrio_finisterrensis_MAG_02__testmultiplegenomes.RAST.CDS.3486

2. riboflavin synthase, EC 2.5.1.78, 2.5.1.9
   4-(1-D-Ribitylamino)-5-aminouracil + 3,4-dihydroxy-2-butanone 4-phosphate => 6,7-Dimethyl-8-(1-D-ribityl)lumazine + 2 Water + hydrogenphosphate  (cytosol)
   Genes: Aliivibrio_finisterrensis_MAG_02__testmultiplegenomes.RAST.CDS.3487

3. riboflavin synthase, EC 2.5.1.9
   2 6,7-Dimethyl-8-(1-D-ribityl)lumazine => 4-(1-D-Ribitylamino)-5-aminouracil + Riboflavin  (cytosol)
   Genes: Aliivibrio_finisterrensis_MAG_02__testmultiplegenomes.RAST.CDS.3485 or Aliivibrio_finisterrensis_MAG_02__testmultiplegenomes.RAST.CDS.3684 or Aliivibrio_finisterrensis_MAG_02__testmultiplegenomes.RAST.CDS.1418

4. Riboflavin Kinase, EC 2.7.1.26
   ATP + Riboflavin => ADP + FMN + proton  (cytosol)
   Genes: Aliivibrio_finisterrensis_MAG_02__testmultiplegenomes.RAST.CDS.5313

5. FMN Adenylyltransferase, EC 2.7.7.2
   ATP + FMN + proton => Flavin adenine dinucleotide oxidized + Diphosphate  (cytosol)
   Genes: Aliivibrio_finisterrensis_MAG_02__testmultiplegenomes.RAST.CDS.5313

6. GTP cyclohydrolase II
   GTP + 3 Water => 2,5-Diamino-6-hydroxy-4-(5-phosphoribosylamino)-pyrimidine + Formate + 2 proton + Diphosphate  (cytosol)
   Genes: Aliivibrio_finisterrensis_MAG_02__testmultiplegenomes.RAST.CDS.5218 or Aliivibrio_finisterrensis_MAG_02__testmultiplegenomes.RAST.CDS.3486

7. diaminohydroxyphosphoribosylaminopyrimidine deaminase
   2,5-Diamino-6-hydroxy-4-(5-phosphoribosylamino)-pyrimidine + Water + proton => 5-Amino-6-(5-phosphoribosylamino)uracil + Ammonium  (cytosol)
   Genes: Aliivibrio_finisterrensis_MAG_02__testmultiplegenomes.RAST.CDS.3685

8. 5-amino-6-(5-phosphoribosylamino)uracil reductase, EC 1.1.1.193
   5-Amino-6-(5-phosphoribosylamino)uracil + proton + Nicotinamide adenine dinucleotide phosphate - reduced => 5-Amino-6-(5-phosphoribitylamino)uracil + Nicotinamide adenine dinucleotide phosphate  (cytosol)
   Genes: Aliivibrio_finisterrensis_MAG_02__testmultiplegenomes.RAST.CDS.3685

9. GTP diphosphokinase, EC 2.7.6.5
   ATP + GTP => AMP + Guanosine 3-diphosphate 5-triphosphate + proton  (cytosol)
   Genes: Aliivibrio_finisterrensis_MAG_02__testmultiplegenomes.RAST.CDS.2103 or Aliivibrio_finisterrensis_MAG_02__testmultiplegenomes.RAST.CDS.1783

10. 5-Nucleotidase (dTMP), EC 3.1.3.35, 3.1.3.5, 3.1.3.89
   Water + NMN => hydrogenphosphate + N-Ribosylnicotinamide  (cytosol)
   Genes: (Aliivibrio_finisterrensis_MAG_02__testmultiplegenomes.RAST.CDS.1197 or Aliivibrio_finisterrensis_MAG_02__testmultiplegenomes.RAST.CDS.5056 or Aliivibrio_finisterrensis_MAG_02__testmultiplegenomes.RAST.CDS.4009 or Aliivibrio_finisterrensis_MAG_02__testmultiplegenomes.RAST.CDS.2466) or Aliivibrio_finisterrensis_MAG_02__testmultiplegenomes.RAST.CDS.2094